# Oxidative phosphorylation - Roseinatronobacter bogoriensis subsp. barguzinensis
KEGG pathway rbg00190
Organism: Roseinatronobacter bogoriensis subsp. barguzinensis (Prokaryotes > Bacteria > Alphaproteobacteria > Roseinatronobacter)
The steps and any description are KEGG's general ones. This genome's genes are matched to them by orthology.
Class: Metabolism > Energy metabolism

## Reactions
Succinate + Quinone => Fumarate + Hydroquinone. Quinone + Succinate <=> Hydroquinone + Fumarate (R02164, EC 1.3.5.1). Catalysed by succinate dehydrogenase flavoprotein subunit: BG454_13685; succinate dehydrogenase iron-sulfur subunit: BG454_13695; succinate dehydrogenase cytochrome b subunit: sdhC (BG454_13675); succinate dehydrogenase membrane anchor subunit: sdhD (BG454_13680); succinate dehydrogenase flavoprotein subunit: BG454_16660; succinate dehydrogenase iron-sulfur subunit: BG454_16645; succinate dehydrogenase subunit C: BG454_16650; succinate dehydrogenase subunit D: sdhC (BG454_16655).
Ubiquinone + NADH + H+ => Ubiquinol + NAD+. Ubiquinone + NADH + H+ + 4 H+ <=> Ubiquinol + NAD+ + 4 H+ (R11945, EC 7.1.1.2). Catalysed by NADH-quinone oxidoreductase subunit A: BG454_02475, BG454_11370; NADH-quinone oxidoreductase subunit B: BG454_02480, BG454_11365; NADH-quinone oxidoreductase subunit C: BG454_11360; NADH-quinone oxidoreductase subunit D: BG454_11355; NADH-quinone oxidoreductase subunit E: BG454_02490, BG454_11350; NADH-quinone oxidoreductase subunit F: BG454_02495, BG454_11340; NADH-quinone oxidoreductase subunit G: BG454_02500, BG454_11325; NADH-quinone oxidoreductase subunit H: BG454_02505, BG454_11315; NADH-quinone oxidoreductase subunit I: BG454_02510, BG454_11310; NADH-quinone oxidoreductase subunit J: BG454_02515, BG454_11305; NADH-quinone oxidoreductase subunit K: BG454_02520, BG454_11300; NADH-quinone oxidoreductase subunit L: BG454_02525, BG454_11295; NADH-quinone oxidoreductase subunit M: BG454_02530, BG454_11290; NADH-quinone oxidoreductase subunit N: BG454_02535, BG454_11285; NADH-quinone oxidoreductase subunit C/D: BG454_02485.

## Other genes on the map
petA (BG454_03135): ubiquinol-cytochrome c reductase iron-sulfur subunit [K00411; EC 7.1.1.8]
BG454_03130: cytochrome b [K00412]
BG454_03125: cytochrome c1 [K00413]
BG454_14095: protoheme IX farnesyltransferase [K02257; EC 2.5.1.141]
BG454_14080: cytochrome c oxidase subunit 3 [K02276; EC 7.1.1.9]
BG454_03635: hypothetical protein [K02274; EC 7.1.1.9]
ctaD (BG454_09150): cytochrome c oxidase subunit I [K02274; EC 7.1.1.9]
ctaD (BG454_05685): cytochrome c oxidase subunit I [K15408; EC 7.1.1.9]
coxB (BG454_14100): cytochrome c oxidase subunit II [K02275; EC 7.1.1.9]
coxB (BG454_05690): cytochrome c oxidase subunit II [K02275; EC 7.1.1.9]
BG454_14085: cytochrome c oxidase assembly protein [K02258]
BG454_13920: heme A synthase [K02259; EC 1.17.99.9]
ccoN (BG454_04320): cytochrome-c oxidase, cbb3-type subunit I [K00404; EC 7.1.1.9]
ccoO (BG454_04325): cytochrome-c oxidase, cbb3-type subunit II [K00405]
BG454_04330: CcoQ/FixQ family Cbb3-type cytochrome c oxidase assembly chaperone [K00407]
ccoP (BG454_04335): cytochrome-c oxidase, cbb3-type subunit III [K00406]
BG454_16160: cytochrome c family protein [K08738]
BG454_17230: hypothetical protein [K08738]
BG454_17435: cytochrome C [K08738]
BG454_08985: cytochrome C [K08738]
BG454_05015: cytochrome C [K08738]
BG454_02855: cytochrome C [K08738]
BG454_09700: F0F1 ATP synthase subunit alpha [K02111; EC 7.1.2.2, 7.2.2.1]
atpD (BG454_09690): F0F1 ATP synthase subunit beta [K02112; EC 7.1.2.2, 7.2.2.1]
BG454_09695: F0F1 ATP synthase subunit gamma [K02115]
BG454_09705: F0F1 ATP synthase subunit delta [K02113]
atpC (BG454_09685): ATP synthase F1 subunit epsilon [K02114]
BG454_07960: F0F1 ATP synthase subunit A [K02108]
BG454_07970: ATP F0F1 synthase subunit B' [K02109]
BG454_07975: ATP F0F1 synthase subunit B [K02109]
BG454_07965: F0F1 ATP synthase subunit C [K02110]
BG454_15800: manganese-dependent inorganic pyrophosphatase [K15986; EC 3.6.1.1]
BG454_17050: RNA degradosome polyphosphate kinase [K00937; EC 2.7.4.1]
ppk2 (BG454_17470): polyphosphate kinase 2 [K22468; EC 2.7.4.34]
ppk2 (BG454_10355): polyphosphate kinase 2 [K22468; EC 2.7.4.34]

## Modules complete in this genome
Fumarate reductase, prokaryotes (M00150)
Cytochrome c oxidase, cbb3-type (M00156)
NADH:quinone oxidoreductase, prokaryotes (M00144)
Succinate dehydrogenase, prokaryotes (M00149)
Cytochrome bc1 complex respiratory unit (M00151)
Cytochrome c oxidase, prokaryotes (M00155)
F-type ATPase, prokaryotes and chloroplasts (M00157)
